Organism: Eucalyptus grandis
Source: MapMan bin assignment (PLAZA 5.0)

Genes assigned to this bin (1):
- LOC104420932 (sulfoquinovosyl transferase SQD2)

MapMan bin: Lipid metabolism > galactolipid and sulfolipid biosynthesis > UDP-sulfoquinovose:DAG sulfoquinovosyltransferase
Identifier: 5.3.7
Parent bin: Lipid metabolism > galactolipid and sulfolipid biosynthesis
